IMP biosynthesis via de novo pathway in Weissella kandleri

Class: Purine metabolism. Proteins placed by automatic annotation (unreviewed entries).

Sub-pathway: 5-amino-1-(5-phospho-D-ribosyl)imidazole-4-carboxamide from 5-amino-1-(5-phospho-D-ribosyl)imidazole-4-carboxylate
Step 2 of 2: adenylosuccinate lyase (EC 4.3.2.2). Genes: IV73_GL000876 (A0A0R2JCS9)
  (2S)-2-[5-amino-1-(5-phospho-beta-D-ribosyl)imidazole-4-carboxamido]succinate = 5-amino-1-(5-phospho-beta-D-ribosyl)imidazole-4-carboxamide + fumarate [RHEA:23920]
  N(6)-(1,2-dicarboxyethyl)-AMP = fumarate + AMP [RHEA:16853]
